Pathway: map04900 - Trichogramma pretiosum
KEGG pathway tpre04900
Organism: Trichogramma pretiosum (Eukaryotes > Animals > Insects > Hymenoptera)
Projected from a reference pathway through KEGG orthologs, so not all of it need apply to this organism.

## Genes
  106650065: 3beta-hydroxy-Delta5-steroid dehydrogenase / steroid Delta-isomerase [K00070; EC 1.1.1.145, 5.3.3.1]
  106652470: sepiapterin reductase-like [K00072; EC 1.1.1.153]
  Sptr (106652649): sepiapterin reductase-like [K00072; EC 1.1.1.153]
  Dhpr (106649013): dihydropteridine reductase [K00357; EC 1.5.1.34]
  ple (106652462): tyrosine 3-monooxygenase isoform X1 [K00501; EC 1.14.16.2]
  Pi3K92E (106653702): phosphatidylinositol 4,5-bisphosphate 3-kinase catalytic subunit delta isoform [K00922; EC 2.7.1.153]
  106648542: lipase 3-like [K01052; EC 3.1.1.13]
  106649914: lipase 3-like [K01052; EC 3.1.1.13]
  106650263: lipase 3-like [K01052; EC 3.1.1.13]
  106650324: lipase 3-like [K01052; EC 3.1.1.13]
  106650395: lipase 3-like [K01052; EC 3.1.1.13]
  106650792: lipase 3-like [K01052; EC 3.1.1.13]
  106650793: lipase 3-like [K01052; EC 3.1.1.13]
  106650795: lipase 3-like [K01052; EC 3.1.1.13]
  106650822: lipase 3-like [K01052; EC 3.1.1.13]
  106650852: lipase 3-like isoform X1 [K01052; EC 3.1.1.13]
  106651951: lipase 3-like [K01052; EC 3.1.1.13]
  106652000: lipase 3-like [K01052; EC 3.1.1.13]
  106652063: lipase 3-like isoform X1 [K01052; EC 3.1.1.13]
  106652257: lipase 1-like isoform X1 [K01052; EC 3.1.1.13]
  106655807: lipase 3-like [K01052; EC 3.1.1.13]
  106656825: lipase 3-like [K01052; EC 3.1.1.13]
  106657899: lipase 1-like [K01052; EC 3.1.1.13]
  106657913: lipase member K-like [K01052; EC 3.1.1.13]
  111694463: lipase 1-like [K01052; EC 3.1.1.13]
  106660601: neuroendocrine convertase 1-like isoform X1 [K01359; EC 3.4.21.93]
  Pu (106654179): GTP cyclohydrolase 1 isoform X2 [K01495; EC 3.5.4.16]
  Ddc (106654761): aromatic-L-amino-acid decarboxylase [K01593; EC 4.1.1.28, 4.1.1.105]
  106654798: aromatic-L-amino-acid decarboxylase-like [K01593; EC 4.1.1.28, 4.1.1.105]
  purple (106658675): 6-pyruvoyl tetrahydrobiopterin synthase [K01737; EC 4.2.3.12, 4.1.2.50]
  106657507: glycogen synthase kinase-3 beta isoform X3 [K03083; EC 2.7.11.26]
  Hsc70-4 (106648008): heat shock 70 kDa protein cognate 4 [K03283]
  106656683: heat shock protein 68-like [K03283]
  106659289: heat shock 70 kDa protein cognate 4-like [K03283]
  Hsp83 (106650483): heat shock protein 83 [K04079]
  Dop2R (106655885): dopamine D2-like receptor isoform X1 [K04145]
  106658739: tachykinin-like peptides receptor 99D isoform X1 [K04224]
  106652239: oxytocin receptor-like [K04227]
  106657209: gonadotropin-releasing hormone II receptor-like isoform X1 [K04280]
  AkhR (106660042): gonadotropin-releasing hormone II receptor isoform X3 [K04280]
  106652827: neuropeptides capa receptor-like [K04284]
  Dsor1 (106654915): dual specificity mitogen-activated protein kinase kinase dSOR1 isoform X1 [K04368; EC 2.7.12.2]
  rl (106649856): mitogen-activated protein kinase 1 [K04371; EC 2.7.11.24]
  crc (106659039): myb-like protein Q isoform X1 [K04374]
  hop (106656074): tyrosine-protein kinase hopscotch [K04447; EC 2.7.10.2]
  Akt (106653754): RAC-beta serine/threonine-protein kinase-like [K04456; EC 2.7.11.1]
  106656259: histone acetyltransferase p300 isoform X1 [K04498; EC 2.3.1.48]
  Med (106655201): mothers against decapentaplegic homolog 4 isoform X1 [K04501]
  Galphao (106656646): guanine nucleotide-binding protein G(o) subunit alpha [K04534]
  Gbeta13F (106648438): guanine nucleotide-binding protein G(I)/G(S)/G(T) subunit beta-1 [K04536]
  Gbeta5 (106653052): guanine nucleotide-binding protein subunit beta-5 [K04539]
  Ggamma30A (106658641): guanine nucleotide-binding protein subunit gamma-e [K04547]
  Dh44-R1 (106657300): diuretic hormone receptor-like [K04578]
  106657337: diuretic hormone receptor-like isoform X1 [K04578]
  106652786: secretin receptor-like [K04589]
  106658547: vasoactive intestinal polypeptide receptor 1-like [K04589]
  106654337: guanine nucleotide-binding protein G(i) subunit alpha-like [K04630]
  Galphai (106658088): guanine nucleotide-binding protein G(i) subunit alpha [K04630]
  Galphas (106648594): guanine nucleotide-binding protein G(s) subunit alpha [K04632]
  Galphaq (106648342): G protein alpha q subunit isoform X1 [K04634]
  Smr (106653139): nuclear receptor corepressor 1 isoform X1 [K04650]
  106649061: activin receptor type-1-like [K04675; EC 2.7.11.30]
  sax (106659368): activin receptor type-1-like [K04675; EC 2.7.11.30]
  106650949: Krueppel-like factor 3 [K04684]
  Ca-alpha1D (106656846): muscle calcium channel subunit alpha-1 isoform X1 [K04851]
  Ca-alpha1T (106658966): voltage-dependent T-type calcium channel subunit alpha-1G isoform X5 [K04854]
  slo (106659298): calcium-activated potassium channel slowpoke isoform X1 [K04936]
  trp (106652968): transient receptor potential protein [K04967]
  Trpgamma (106654087): transient receptor potential-gamma protein isoform X1 [K04967]
  106650308: gamma-aminobutyric acid receptor alpha-like [K05175]
  Grd (106653067): gamma-aminobutyric acid receptor alpha-like isoform X1 [K05175]
  Lcch3 (106650505): gamma-aminobutyric acid receptor subunit beta-like isoform X1 [K05181]
  Rdl (106652593): gamma-aminobutyric acid receptor subunit beta isoform X1 [K05181]
  GluRIB (106652601): glutamate receptor 1-like isoform X1 [K05199]
  Nmdar1 (106651280): glutamate [NMDA] receptor subunit 1 [K05208]
  Nmdar2 (106654209): glutamate receptor ionotropic, NMDA 2B-like isoform X2 [K05210]
  106651179: uncharacterized protein LOC106651179 [K05213]
  106651885: neurophysin 1-like [K05242]
  106654075: 1-phosphatidylinositol 4,5-bisphosphate phosphodiesterase-like [K05858; EC 3.1.4.11]
  106654319: 1-phosphatidylinositol 4,5-bisphosphate phosphodiesterase classes I and II isoform X1 [K05858; EC 3.1.4.11]
  106655917: 1-phosphatidylinositol 4,5-bisphosphate phosphodiesterase-like isoform X1 [K05858; EC 3.1.4.11]
  CrebB (106649879): cyclic AMP-responsive element-binding protein 1 isoform X1 [K05870]
  HDAC1 (106658556): histone deacetylase Rpd3 [K06067; EC 3.5.1.98]
  Hsl (106648819): hormone-sensitive lipase [K07188; EC 3.1.1.79]
  SREBP (106658950): sterol regulatory element-binding protein 1 [K07197]
  Tor (106650551): serine/threonine-protein kinase mTOR isoform X2 [K07203; EC 2.7.11.1]
  106648331: tubulin beta chain-like [K07375]
  106653994: tubulin beta chain-like [K07375]
  106653998: tubulin beta-1 chain [K07375]
  106656400: tubulin beta-4 chain-like [K07375]
  Adcy2 (106651693): adenylate cyclase type 2 [K08042; EC 4.6.1.1]
  Ac3 (106659602): adenylate cyclase type 3 [K08043; EC 4.6.1.1]
  Adcy8 (106651649): adenylate cyclase type 8-like isoform X1 [K08048; EC 4.6.1.1]
  Ac13E (106651218): adenylate cyclase type 9 isoform X1 [K08049; EC 4.6.1.1]
  106648370: monocarboxylate transporter 10-like [K08187]
  CrebA (106649710): cyclic AMP response element-binding protein A [K09048]
  106658812: GATA-binding factor A-like isoform X2 [K09183]
  106651880: homeobox protein Nkx-2.4-like [K09342]
  Lim3 (106654718): LIM/homeobox protein Lhx3 [K09374]
  106652438: forkhead box protein F2-like isoform X1 [K09405]
  CycD (106657746): G1/S-specific cyclin-D2-like [K10151]
  Stat92E (106651566): signal transducer and activator of transcription 5B isoform X1 [K11224]
  106654856: putative mediator of RNA polymerase II transcription subunit 26 isoform X1 [K11255]
  106655592: estradiol 17-beta-dehydrogenase 8 isoform X1 [K13370; EC 1.1.1.62, 1.1.1.239]
  Duox (106654602): dual oxidase isoform X1 [K13411; EC 1.6.3.1, 1.11.1.-]
  106653767: activin receptor type-2A-like [K13596; EC 2.7.11.30]
  put (106655918): activin receptor type-2B [K13596; EC 2.7.11.30]
  106649473: insulin-like growth factor I [K13769]
  MED1 (106651696): mediator of RNA polymerase II transcription subunit 1 isoform X1 [K15144]
  MED14 (106659655): mediator of RNA polymerase II transcription subunit 14 [K15156]
  chico (106649838): mucin-17 isoform X1 [K16172]
  ltl (106650109): insulin-like growth factor-binding protein complex acid labile subunit isoform X1 [K17256]
  106657388: protein artichoke-like [K17256]
  106654964: GATA-binding factor C-like isoform X2 [K17894]
  106653475: transcription factor Sox-8-like [K18435]
  106653486: transcription factor Sox-9-B-like [K18435]
  Actbeta (106649912): uncharacterized protein LOC106649912 isoform X1 [K22687]
  Smox (106658411): mothers against decapentaplegic homolog 3 [K23605]
